EMBL GEMs Albimonas pacifica CGMCC 1 11030: Reactions with no subsystem
Organism: Albimonas pacifica CGMCC 1 11030
23 reactions and 15 genes.

1. Alcohol dehydrogenase (propanol), EC 1.1.1.202
   Nicotinamide adenine dinucleotide + 1-Propanol <-> H+ + Nicotinamide adenine dinucleotide - reduced + Propanal  (cytosol)
   Genes: WP_092857488.1 or WP_092862559.1

2. Arsenate reductase (thioredoxin), EC 1.20.4.4
   Arsenate + Reduced thioredoxin -> Arsenite + H2O + Oxidized thioredoxin  (cytosol)
   Genes: WP_092865472.1

3. 4 carboxymuconolactone decarboxylase, EC 4.1.1.44
   4-Carboxymuconolactone -> CO2 + H+ + 5-Oxo-4,5-dihydrofuran-2-acetate  (cytosol)
   Genes: WP_092858882.1

4. 3 hydroxyacyl CoA dehydratase  3 hydroxydodecanoyl CoA
   (S)-3-Hydroxydodecanoyl-CoA <-> H2O + Trans Dodec 2 enoyl CoA  (cytosol)
   Genes: WP_092856546.1 or WP_092860583.1

5. NAD(P)H-flavin oxidoreductase, EC 1.5.1.39
   Reduced FMN + Nicotinamide adenine dinucleotide phosphate -> FMN + H+ + Nicotinamide adenine dinucleotide phosphate - reduced  (cytosol)
   Genes: WP_092857598.1

6. Ferredoxin : nadp reductase
   H+ + Nicotinamide adenine dinucleotide - reduced + 2 Nicotinamide adenine dinucleotide phosphate + Ferredoxin (reduced form 4:2) -> Nicotinamide adenine dinucleotide + 2 Nicotinamide adenine dinucleotide phosphate - reduced + Ferredoxin (oxidized form 4:2)  (cytosol)
   Genes: WP_092861490.1

7. Glutaredoxin reductase, EC 1.8.4.2
   Glutaredoxin (oxidized) + 2 Reduced glutathione -> Glutaredoxin (reduced) + Oxidized glutathione  (cytosol)
   Genes: WP_092862354.1

8. SCYSSL
   2 Reduced glutathione + S-Sulfo-L-cysteine <-> L-Cysteine + Oxidized glutathione + H+ + Sulfite  (cytosol)

9. Biomass reaction
   0.000215957 10-Formyltetrahydrofolate + 0.497466 L-Alanine + 0.000215957 S-Adenosyl-L-methionine + 0.286451 L-Arginine + 0.233442 L-Asparagine + 0.233442 L-Aspartate + 52.4155 ATP + 0.00504062 Calcium + 0.00504062 Chloride + 0.000557809 Coenzyme A + 9.68419e-05 Co2+ + 0.129292 CTP + 0.000686609 Cu2+ + 0.0886878 L-Cysteine + 0.0253397 DATP + 0.0261638 DCTP + 0.0261638 DGTP + 0.0253397 DTTP + 0.000215957 Flavin adenine dinucleotide oxidized + 0.00650293 Fe2+ + 0.00756142 Fe3+ + 0.254849 L-Glutamine + 0.254849 L-Glutamate + 0.59329 Glycine + 0.208303 GTP + 47.0666 H2O + 0.0917461 L-Histidine + 0.281354 L-Isoleucine + 0.189029 Potassium + 0.436303 L-Leucine + 0.332324 L-Lysine + 0.148832 L-Methionine + 0.00840103 Magnesium + 0.000215957 5,10-Methylenetetrahydrofolate + 0.000669178 Mn2+ + 9.68419e-05 Menaquinol 8 + 0.00177318 Nicotinamide adenine dinucleotide + 0.000432883 Nicotinamide adenine dinucleotide phosphate + 0.179414 L-Phenylalanine + 0.214074 L-Proline + 0.000215957 Pyridoxal 5'-phosphate + 0.000215957 Riboflavin + 0.208977 L-Serine + 0.004201 Sulfate + 0.000215957 5,6,7,8-Tetrahydrofolate + 0.000215957 Thiamine diphosphate + 0.245675 L-Threonine + 0.0550478 L-Tryptophan + 0.133541 L-Tyrosine + 0.0968419 Undecaprenyl-diphospho-N-acetylmuramoyl-(N-acetylglucosamine)-L-ala-D-glu-meso-2,6-diaminopimeloyl-D-ala-D-ala + 0.139553 UTP + 0.409798 L-Valine + 0.000330231 Zinc -> 52.2462 ADP + 52.2462 H+ + 52.242 Phosphate + 0.749462 Diphosphate  (cytosol)

10. 3 hydroxyacyl CoA dehydrogenase  acetoacetyl CoA
   Acetoacetyl-CoA + H+ + Nicotinamide adenine dinucleotide - reduced <-> Nicotinamide adenine dinucleotide + S 3 Hydroxybutyryl CoA  (cytosol)
   Genes: WP_092861194.1

11. 3 hydroxyacyl CoA dehydratase  3 hydroxybutanoyl CoA
   S 3 Hydroxybutyryl CoA <-> Crotonoyl-CoA + H2O  (cytosol)
   Genes: WP_092856546.1 or WP_092860583.1

12. HOPNTAL3, EC 4.1.3.39
   4-Hydroxy-2-oxopentanoate -> Acetaldehyde + Pyruvate  (cytosol)

13. 3-ketoacyl-CoA thiolase, EC 2.3.1.9
   3-Oxohexanoyl-CoA + Coenzyme A -> Acetyl-CoA + Butanoyl-CoA  (cytosol)
   Genes: WP_092857405.1 or WP_092862316.1

14. 3-ketoacyl-CoA thiolase, EC 2.3.1.9
   3-Oxooctanoyl-CoA + Coenzyme A -> Acetyl-CoA + Hexanoyl-CoA (n-C6:0CoA)  (cytosol)
   Genes: WP_092857405.1

15. 3-ketoacyl-CoA thiolase, EC 2.3.1.9
   3-Oxodecanoyl-CoA + Coenzyme A -> Acetyl-CoA + Octanoyl-CoA (n-C8:0CoA)  (cytosol)
   Genes: WP_092857405.1

16. 3-ketoacyl-CoA thiolase, EC 2.3.1.9
   3-Oxododecanoyl-CoA + Coenzyme A -> Acetyl-CoA + Decanoyl-CoA (n-C10:0CoA)  (cytosol)
   Genes: WP_092857405.1

17. 3-ketoacyl-CoA thiolase, EC 2.3.1.9
   3-Oxotetradecanoyl-CoA + Coenzyme A -> Acetyl-CoA + Dodecanoyl-CoA (n-C12:0CoA)  (cytosol)
   Genes: WP_092857405.1

18. 3-ketoacyl-CoA thiolase, EC 2.3.1.9
   3-Oxohexadecanoyl-CoA + Coenzyme A -> Acetyl-CoA + Tetradecanoyl-CoA (n-C14:0CoA)  (cytosol)
   Genes: WP_092857405.1

19. Phosphoglycerate kinase
   3-Phospho-D-glyceroyl phosphate + ADP <-> 3-Phospho-D-glycerate + ATP  (cytosol)
   Genes: WP_092865045.1

20. Phosphoglycerate mutase, EC 5.4.2.12
   3-Phospho-D-glycerate <-> D-Glycerate 2-phosphate  (cytosol)
   Genes: WP_092859245.1

21. Cystathionine g lyase
   H2O + L Cystathionine -> 2-Oxobutanoate + L-Cysteine + Ammonium  (cytosol)
   Genes: WP_092860236.1

22. Cystathionine b lyase
   H2O + L Cystathionine -> L-Homocysteine + Ammonium + Pyruvate  (cytosol)
   Genes: WP_092860236.1

23. Cystathionine b synthase
   L-Homocysteine + L-Serine -> H2O + L Cystathionine  (cytosol)

Genes: WP_092857488.1, WP_092862559.1, WP_092865472.1, WP_092858882.1, WP_092860236.1, WP_092856546.1, WP_092860583.1, WP_092857598.1, WP_092861490.1, WP_092862354.1, WP_092861194.1, WP_092857405.1, WP_092862316.1, WP_092865045.1, WP_092859245.1